Brucella canis SVA13

Carbohydrate-active enzymes of this genome, by CAZy family (locus or protein name [GenBank protein]).
Taxonomy ID: 36855
Lineage: cellular organisms; Bacteria; Pseudomonadati; Pseudomonadota; Alphaproteobacteria; Hyphomicrobiales; Brucellaceae; Brucella/Ochrobactrum group; Brucella; Brucella melitensis group
Glycoside Hydrolases (GH) in 20 proteins; GlycosylTransferases (GT) in 33 proteins; Carbohydrate Esterases (CE) in 3 proteins; Carbohydrate-Binding Modules (CBM) in 2 proteins

GH3
  DA85_04180 [AHZ81157.1]
GH23
  DA85_03055 [AHZ80950.1]
  DA85_06905 [AHZ81649.1]
  DA85_07250 [AHZ81710.1]
  DA85_00325 [AHZ80449.1]
GH25
  DA85_12820 [AHZ82712.1]
  DA85_06925 [AHZ81653.1]
GH26
  DA85_13095 [AHZ82762.1]
GH102
  DA85_09975 [AHZ82190.1]
GH103
  DA85_08755 [AHZ81971.1]
  DA85_10850 [AHZ82354.1]
  DA85_00155 [AHZ80417.1]
GH108
  DA85_04070 [AHZ81137.1]
  DA85_04700 [AHZ81250.1]
GH140
  DA85_12570 [AHZ82667.1]
GHnc
  DA85_05770 [AHZ81445.1]
  DA85_10845 [AHZ82353.1]
  DA85_16000 [AHZ83282.1]
GT2
  DA85_01455 [AHZ80654.1]
  DA85_11160 [AHZ82412.1]
  DA85_12535 [AHZ82660.1]
  DA85_13080 [AHZ82759.1]
  DA85_12550 [AHZ82663.1]
  DA85_04455 [AHZ81209.1]
  DA85_11020 [AHZ82385.1]
  DA85_01870 (fragment) [AHZ80732.1]
GT4
  DA85_12500 [AHZ82653.1]
  DA85_12560 [AHZ82665.1]
  DA85_04695 [AHZ81249.1]
  DA85_12505 [AHZ82654.1]
  DA85_02565 [AHZ80857.1]
  DA85_02520 [AHZ80850.1]
  DA85_07200 [AHZ81701.1]
  DA85_12495 [AHZ82652.1]
GT19
  DA85_05495 [AHZ81396.1]
GT25
  DA85_07695 [AHZ81790.1]
  DA85_01575 [AHZ80677.1]
GT25+GT121
  DA85_02920 [AHZ80927.1]
GT26
  DA85_11010 [AHZ82383.1]
GT28
  DA85_06855 [AHZ81639.1]
GT30
  DA85_11530 [AHZ82478.1]
GT32
  DA85_05325 [AHZ81362.1]
GT51
  DA85_02765 [AHZ80897.1]
  DA85_00580 [AHZ80495.1]
  DA85_04370 [AHZ81192.1]
  DA85_08520 [AHZ81927.1]
GT83
  DA85_11170 [AHZ82414.1]
GT84+GH189+GH94
  DA85_00550 [AHZ80489.1]
GT119
  DA85_06860 [AHZ81640.1]
GTnc
  DA85_04690 [AHZ81248.1]
CE4
  DA85_01685 [AHZ80696.1]
CE9
  DA85_14835 [AHZ83075.1]
CE11
  DA85_06820 [AHZ81632.1]
CBM50
  DA85_02105 [AHZ80776.1]
  DA85_04230 [AHZ81167.1]